Protein homeostasis > protein quality control > ER Quality Control (ERQC) machinery > calnexin/calreticulin chaperone system > UDP-glucose glycoprotein glucosyltransferase (UGGT)
Brassica rapa, MapMan bin assignment (PLAZA 5.0)

Identifier: 19.1.1.1.2
Parent bin: Protein homeostasis > protein quality control > ER Quality Control (ERQC) machinery > calnexin/calreticulin chaperone system

Genes assigned to this bin (1):
- BraA07t31318Z
